Arginine and proline metabolism in Brevibacterium linens BS258
Subsystem of EMBL GEMs Brevibacterium linens BS258, a genome-scale metabolic model of Brevibacterium linens BS258. It holds 31 reactions and 32 genes.
The model file names no subsystems; reactions are grouped by the subsystem or pathway that their identifiers have in BiGG, VMH, KEGG or MetaCyc, so a group may be only a fragment of its pathway.

1. Acetylornithine deacetylase, EC 3.5.1.16
   N2-Acetyl-L-ornithine + H2O -> Acetate + Ornithine  (cytosol)
   Genes: WP_082819513.1

2. Ornithine carbamoyltransferase, EC 2.1.3.3
   Carbamoyl phosphate + Ornithine <-> L-Citrulline + H+ + Phosphate  (cytosol)
   Genes: WP_062861869.1

3. Argininosuccinate synthase, EC 6.3.4.5
   L-Aspartate + ATP + L-Citrulline -> AMP + N(omega)-(L-Arginino)succinate + H+ + Diphosphate  (cytosol)
   Genes: WP_039209531.1

4. Argininosuccinate lyase, EC 4.3.2.1
   N(omega)-(L-Arginino)succinate <-> L-Arginine + Fumarate  (cytosol)
   Genes: WP_039209531.1 or WP_062861867.1

5. Arginine decarboxylase, EC 4.1.1.19
   L-Arginine + H+ -> Agmatine + CO2  (cytosol)
   Genes: WP_062861058.1 or WP_082819202.1

6. L Arginine pyruvate transaminase, EC 2.6.1.84
   L-Arginine + Pyruvate <-> L-Alanine + 2-Oxoarginine  (cytosol)

7. Oxoarginine decarboxylase, EC 4.1.1.75
   H+ + 2-Oxoarginine -> CO2 + 4-Guanidinobutanal  (cytosol)
   Genes: WP_062862069.1

8. 4 Guanidinobutanoate, EC 1.2.1.54
   H2O + NAD+ + 4-Guanidinobutanal -> 2 H+ + NADH + 4 Guanidinobutanoate  (cytosol)
   Genes: WP_062861346.1

9. 4-Guanidinobutanoate amidinohydrolase, EC 3.5.3.7
   H2O + 4 Guanidinobutanoate -> 4-Aminobutanoate + Urea  (cytosol)
   Genes: WP_039209788.1

10. 4-aminobutyrate transaminase, EC 2.6.1.19
   4-Aminobutanoate + 2-Oxoglutarate -> L-Glutamate + Succinic semialdehyde  (cytosol)
   Genes: WP_062861053.1 or WP_082819464.1

11. N-acetylglutamate synthase, EC 2.3.1.1
   Acetyl-CoA + L-Glutamate -> N-Acetyl-L-glutamate + CoA + H+  (cytosol)
   Genes: WP_062861871.1 or WP_082819299.1

12. Acetylglutamate kinase, EC 2.7.2.8
   N-Acetyl-L-glutamate + ATP -> N-Acetyl-L-glutamyl 5-phosphate + ADP  (cytosol)
   Genes: WP_062862870.1

13. N-acetyl-g-glutamyl-phosphate reductase, EC 1.2.1.38
   N-Acetyl-L-glutamate 5-semialdehyde + NADP+ + Phosphate <-> N-Acetyl-L-glutamyl 5-phosphate + H+ + NADPH  (cytosol)
   Genes: WP_082819379.1

14. Acetylornithine transaminase, EC 2.6.1.11
   N2-Acetyl-L-ornithine + 2-Oxoglutarate <-> N-Acetyl-L-glutamate 5-semialdehyde + L-Glutamate  (cytosol)
   Genes: WP_062861053.1 or WP_062861870.1

15. N-acetylornithine deacetylase
   N-Acetyl-L-glutamate 5-semialdehyde + H2O -> Acetate + L-Glutamate 5-semialdehyde  (cytosol)
   Genes: WP_082819513.1

16. Glutamate 5-kinase, EC 2.7.2.11
   ATP + L-Glutamate -> ADP + L-Glutamate 5-phosphate  (cytosol)
   Genes: WP_062861580.1

17. Glutamate-5-semialdehyde dehydrogenase, EC 1.2.1.41
   L-Glutamate 5-phosphate + H+ + NADPH -> L-Glutamate 5-semialdehyde + NADP+ + Phosphate  (cytosol)
   Genes: WP_062861581.1

18. Glutamate 5 semialdehyde dehydrogenase, EC 1.2.1.41
   L-Glutamate 5-phosphate + H+ + NADH -> L-Glutamate 5-semialdehyde + NAD+ + Phosphate  (cytosol)
   Genes: WP_062861581.1

19. Succinate-semialdehyde dehydrogenase (NAD), EC 1.2.1.24
   H2O + NAD+ + Succinic semialdehyde -> 2 H+ + NADH + Succinate  (cytosol)
   Genes: WP_062860987.1 or WP_062861129.1 or WP_062861375.1 or WP_062862305.1 or (WP_062862305.1 and WP_082819505.1)

20. Succinate-semialdehyde dehydrogenase (NADP), EC 1.2.1.79
   H2O + NADP+ + Succinic semialdehyde -> 2 H+ + NADPH + Succinate  (cytosol)
   Genes: WP_062860426.1 or WP_062860987.1 or WP_062861375.1 or WP_062862305.1 or WP_082819505.1 or (WP_062862305.1 and WP_082819505.1)

21. Ornithine Decarboxylase, EC 4.1.1.17
   H+ + Ornithine -> CO2 + Putrescine  (cytosol)
   Genes: WP_082819202.1

22. Putrescine Transaminase, EC 2.6.1.82
   2-Oxoglutarate + Putrescine -> 4-Aminobutanal + L-Glutamate  (cytosol)

23. Aminobutyraldehyde dehydrogenase, EC 1.2.1.3
   4-Aminobutanal + H2O + NAD+ -> 4-Aminobutanoate + 2 H+ + NADH  (cytosol)
   Genes: WP_062861864.1

24. Spermidine synthase, EC 2.5.1.16
   S-Adenosylmethioninamine + Putrescine -> 5-Methylthioadenosine + H+ + Spermidine  (cytosol)
   Genes: WP_052240099.1

25. Methylthioadenosine nucleosidase, EC 3.2.2.9
   5-Methylthioadenosine + H2O -> 5-Methylthio-D-ribose + Adenine  (cytosol)

26. Adenosylmethionine decarboxylase, EC 4.1.1.50
   S-Adenosyl-L-methionine + H+ -> S-Adenosylmethioninamine + CO2  (cytosol)

27. Carbamoyl-phosphate synthase (glutamine-hydrolysing), EC 6.3.5.5
   2 ATP + L-Glutamine + H2O + Bicarbonate -> 2 ADP + Carbamoyl phosphate + L-Glutamate + 2 H+ + Phosphate  (cytosol)
   Genes: WP_062861726.1 or WP_062861727.1

28. 1-pyrroline-5-carboxylate dehydrogenase, EC 1.5.1.12
   1-Pyrroline-5-carboxylate + 2 H2O + NAD+ -> L-Glutamate + H+ + NADH  (cytosol)
   Genes: WP_062860553.1 or WP_062862769.1

29. Pyrroline-5-carboxylate reductase, EC 1.5.1.2
   1-Pyrroline-5-carboxylate + 2 H+ + NADPH -> NADP+ + L-Proline  (cytosol)
   Genes: WP_039206506.1 or WP_062862225.1

30. Proline dehydrogenase, EC 1.5.99.8
   FAD + L-Proline -> 1-Pyrroline-5-carboxylate + FADH2 + H+  (cytosol)
   Genes: WP_062860553.1 or WP_062862769.1

31. Pyrroline-5-carboxylate reductase(nadh), EC 1.5.99.8
   1-Pyrroline-5-carboxylate + 2 H+ + NADH -> NAD+ + L-Proline  (cytosol)
   Genes: WP_062862225.1